Organism: Mus musculus (translated from human by orthology)
Evidence: text mining, prediction, high-throughput screens or automatic expansion of pathway diagrams; not curated as such by hand

Text-mined or predicted regulation:
Transcription factors without a cited paper, each regulates transcription of [this gene product]: Ctcf, Egr1, Esr1, Foxa1, Gata3, Mitf, Stat1, Tfap2c [PAZAR, DoRothEA confidence D]

Target: Ubl4b
Identifier: Q9CQ84
Protein name: Ubiquitin-like protein 4B